# Fatty acid biosynthesis - Aeromonas allosaccharophila
KEGG pathway aall00061
Organism: Aeromonas allosaccharophila (Prokaryotes > Bacteria > other Gammaproteobacteria > Aeromonas)
Projected from a reference pathway through KEGG orthologs, so not all of it need apply to this organism.
Class: Metabolism > Lipid metabolism

## Fatty acid biosynthesis, elongation (module M00083, complete in this genome)
1. Acetyl-[acyl-carrier protein] + Malonyl-[acyl-carrier protein] => Acetoacetyl-[acp]. Acetyl-[acyl-carrier protein] + Malonyl-[acyl-carrier protein] <=> Acetoacetyl-[acp] + CO2 + Acyl-carrier protein (R04355, EC 2.3.1.179, 2.3.1.41). Catalysed by 3-oxoacyl-[acyl-carrier-protein] synthase I: fabB (I6G90_06560), I6G90_20490; 3-oxoacyl-[acyl-carrier-protein] synthase II: fabF (I6G90_05335), I6G90_20475.
2. Acetoacetyl-[acp] <=> (3R)-3-Hydroxybutanoyl-[acyl-carrier protein]. (3R)-3-Hydroxybutanoyl-[acyl-carrier protein] + NADP+ <=> Acetoacetyl-[acp] + NADPH + H+ (R04533, EC 1.1.1.100). Catalysed by 3-oxoacyl-[acyl-carrier protein] reductase: fabG (I6G90_05345), I6G90_06310, I6G90_13870, fabG (I6G90_20480).
3. (3R)-3-Hydroxybutanoyl-[acyl-carrier protein] <=> But-2-enoyl-[acyl-carrier protein]. (3R)-3-Hydroxybutanoyl-[acyl-carrier protein] <=> But-2-enoyl-[acyl-carrier protein] + H2O (R04428, EC 4.2.1.59). Catalysed by 3-hydroxyacyl-[acyl-carrier protein] dehydratase / trans-2-decenoyl-[acyl-carrier protein] isomerase: fabA (I6G90_04985); 3-hydroxyacyl-[acyl-carrier-protein] dehydratase: fabZ (I6G90_21035).
4. But-2-enoyl-[acyl-carrier protein] <=> Butyryl-[acp]. Butyryl-[acp] + NAD+ <=> But-2-enoyl-[acyl-carrier protein] + NADH + H+ (R04429, EC 1.3.1.9). Catalysed by enoyl-[acyl-carrier protein] reductase / trans-2-enoyl-CoA reductase (NAD+): I6G90_08810, I6G90_15560.
5. Butyryl-[acp] + Malonyl-[acyl-carrier protein] => 3-Oxohexanoyl-[acp]. Butyryl-[acp] + Malonyl-[acyl-carrier protein] <=> 3-Oxohexanoyl-[acp] + CO2 + Acyl-carrier protein (R04952, EC 2.3.1.179, 2.3.1.41). Catalysed by 3-oxoacyl-[acyl-carrier-protein] synthase I: fabB, I6G90_20490; 3-oxoacyl-[acyl-carrier-protein] synthase II: fabF, I6G90_20475.
6. 3-Oxohexanoyl-[acp] <=> (3R)-3-Hydroxyhexanoyl-[acyl-carrier protein]. (3R)-3-Hydroxyhexanoyl-[acyl-carrier protein] + NADP+ <=> 3-Oxohexanoyl-[acp] + NADPH + H+ (R04953, EC 1.1.1.100). Catalysed by 3-oxoacyl-[acyl-carrier protein] reductase: fabG, I6G90_06310, I6G90_13870.
7. (3R)-3-Hydroxyhexanoyl-[acyl-carrier protein] <=> trans-Hex-2-enoyl-[acp]. (3R)-3-Hydroxyhexanoyl-[acyl-carrier protein] <=> trans-Hex-2-enoyl-[acp] + H2O (R04954, EC 4.2.1.59). Catalysed by 3-hydroxyacyl-[acyl-carrier protein] dehydratase / trans-2-decenoyl-[acyl-carrier protein] isomerase: fabA; 3-hydroxyacyl-[acyl-carrier-protein] dehydratase: fabZ.
8. trans-Hex-2-enoyl-[acp] <=> Hexanoyl-[acp]. Hexanoyl-[acp] + NAD+ <=> trans-Hex-2-enoyl-[acp] + NADH + H+ (R04955, EC 1.3.1.9). Catalysed by enoyl-[acyl-carrier protein] reductase / trans-2-enoyl-CoA reductase (NAD+): I6G90_08810, I6G90_15560.
9. Hexanoyl-[acp] + Malonyl-[acyl-carrier protein] => 3-Oxooctanoyl-[acp]. Hexanoyl-[acp] + Malonyl-[acyl-carrier protein] <=> 3-Oxooctanoyl-[acp] + CO2 + Acyl-carrier protein (R04957, EC 2.3.1.179, 2.3.1.41). Catalysed by 3-oxoacyl-[acyl-carrier-protein] synthase I: fabB, I6G90_20490; 3-oxoacyl-[acyl-carrier-protein] synthase II: fabF, I6G90_20475.
10. 3-Oxooctanoyl-[acp] <=> (3R)-3-Hydroxyoctanoyl-[acyl-carrier protein]. (3R)-3-Hydroxyoctanoyl-[acyl-carrier protein] + NADP+ <=> 3-Oxooctanoyl-[acp] + NADPH + H+ (R04536, EC 1.1.1.100). Catalysed by 3-oxoacyl-[acyl-carrier protein] reductase: fabG, I6G90_06310, I6G90_13870.
11. (3R)-3-Hydroxyoctanoyl-[acyl-carrier protein] <=> trans-Oct-2-enoyl-[acp]. (3R)-3-Hydroxyoctanoyl-[acyl-carrier protein] <=> trans-Oct-2-enoyl-[acp] + H2O (R04537, EC 4.2.1.59). Catalysed by 3-hydroxyacyl-[acyl-carrier protein] dehydratase / trans-2-decenoyl-[acyl-carrier protein] isomerase: fabA; 3-hydroxyacyl-[acyl-carrier-protein] dehydratase: fabZ.
12. trans-Oct-2-enoyl-[acp] <=> Octanoyl-[acp]. Octanoyl-[acp] + NAD+ <=> trans-Oct-2-enoyl-[acp] + NADH + H+ (R04958, EC 1.3.1.9). Catalysed by enoyl-[acyl-carrier protein] reductase / trans-2-enoyl-CoA reductase (NAD+): I6G90_08810, I6G90_15560.
13. Octanoyl-[acp] + Malonyl-[acyl-carrier protein] => 3-Oxodecanoyl-[acp]. Octanoyl-[acp] + Malonyl-[acyl-carrier protein] <=> 3-Oxodecanoyl-[acp] + CO2 + Acyl-carrier protein (R04960, EC 2.3.1.179, 2.3.1.41). Catalysed by 3-oxoacyl-[acyl-carrier-protein] synthase I: fabB, I6G90_20490; 3-oxoacyl-[acyl-carrier-protein] synthase II: fabF, I6G90_20475.
14. 3-Oxodecanoyl-[acp] <=> (3R)-3-Hydroxydecanoyl-[acyl-carrier protein]. (3R)-3-Hydroxydecanoyl-[acyl-carrier protein] + NADP+ <=> 3-Oxodecanoyl-[acp] + NADPH (R04534, EC 1.1.1.100). Catalysed by 3-oxoacyl-[acyl-carrier protein] reductase: fabG, I6G90_06310, I6G90_13870.
15. (3R)-3-Hydroxydecanoyl-[acyl-carrier protein] <=> trans-Dec-2-enoyl-[acp]. (3R)-3-Hydroxydecanoyl-[acyl-carrier protein] <=> trans-Dec-2-enoyl-[acp] + H2O (R04535, EC 4.2.1.59). Catalysed by 3-hydroxyacyl-[acyl-carrier protein] dehydratase / trans-2-decenoyl-[acyl-carrier protein] isomerase: fabA; 3-hydroxyacyl-[acyl-carrier-protein] dehydratase: fabZ.
16. trans-Dec-2-enoyl-[acp] <=> Decanoyl-[acp]. Decanoyl-[acp] + NAD+ <=> trans-Dec-2-enoyl-[acp] + NADH + H+ (R04961, EC 1.3.1.9). Catalysed by enoyl-[acyl-carrier protein] reductase / trans-2-enoyl-CoA reductase (NAD+): I6G90_08810, I6G90_15560.
17. Decanoyl-[acp] + Malonyl-[acyl-carrier protein] => 3-Oxododecanoyl-[acp]. Decanoyl-[acp] + Malonyl-[acyl-carrier protein] <=> 3-Oxododecanoyl-[acp] + CO2 + Acyl-carrier protein (R04963, EC 2.3.1.179, 2.3.1.41). Catalysed by 3-oxoacyl-[acyl-carrier-protein] synthase I: fabB, I6G90_20490; 3-oxoacyl-[acyl-carrier-protein] synthase II: fabF, I6G90_20475.
18. 3-Oxododecanoyl-[acp] <=> (3R)-3-Hydroxydodecanoyl-[acyl-carrier protein]. (3R)-3-Hydroxydodecanoyl-[acyl-carrier protein] + NADP+ <=> 3-Oxododecanoyl-[acp] + NADPH + H+ (R04964, EC 1.1.1.100). Catalysed by 3-oxoacyl-[acyl-carrier protein] reductase: fabG, I6G90_06310, I6G90_13870.
19. (3R)-3-Hydroxydodecanoyl-[acyl-carrier protein] <=> trans-Dodec-2-enoyl-[acp]. (3R)-3-Hydroxydodecanoyl-[acyl-carrier protein] <=> trans-Dodec-2-enoyl-[acp] + H2O (R04965, EC 4.2.1.59). Catalysed by 3-hydroxyacyl-[acyl-carrier protein] dehydratase / trans-2-decenoyl-[acyl-carrier protein] isomerase: fabA; 3-hydroxyacyl-[acyl-carrier-protein] dehydratase: fabZ.
20. trans-Dodec-2-enoyl-[acp] <=> Dodecanoyl-[acyl-carrier protein]. Dodecanoyl-[acyl-carrier protein] + NAD+ <=> trans-Dodec-2-enoyl-[acp] + NADH + H+ (R04724, EC 1.3.1.9). Catalysed by enoyl-[acyl-carrier protein] reductase / trans-2-enoyl-CoA reductase (NAD+): I6G90_08810, I6G90_15560.
21. Dodecanoyl-[acyl-carrier protein] + Malonyl-[acyl-carrier protein] => 3-Oxotetradecanoyl-[acp]. Dodecanoyl-[acyl-carrier protein] + Malonyl-[acyl-carrier protein] <=> 3-Oxotetradecanoyl-[acp] + CO2 + Acyl-carrier protein (R04726, EC 2.3.1.179, 2.3.1.41). Catalysed by 3-oxoacyl-[acyl-carrier-protein] synthase I: fabB, I6G90_20490; 3-oxoacyl-[acyl-carrier-protein] synthase II: fabF, I6G90_20475.
22. 3-Oxotetradecanoyl-[acp] <=> (3R)-3-Hydroxytetradecanoyl-[acyl-carrier protein]. (3R)-3-Hydroxytetradecanoyl-[acyl-carrier protein] + NADP+ <=> 3-Oxotetradecanoyl-[acp] + NADPH + H+ (R04566, EC 1.1.1.100). Catalysed by 3-oxoacyl-[acyl-carrier protein] reductase: fabG, I6G90_06310, I6G90_13870.
23. (3R)-3-Hydroxytetradecanoyl-[acyl-carrier protein] <=> trans-Tetradec-2-enoyl-[acp]. (3R)-3-Hydroxytetradecanoyl-[acyl-carrier protein] <=> trans-Tetradec-2-enoyl-[acp] + H2O (R04568, EC 4.2.1.59). Catalysed by 3-hydroxyacyl-[acyl-carrier protein] dehydratase / trans-2-decenoyl-[acyl-carrier protein] isomerase: fabA; 3-hydroxyacyl-[acyl-carrier-protein] dehydratase: fabZ.
24. trans-Tetradec-2-enoyl-[acp] <=> Tetradecanoyl-[acp]. Tetradecanoyl-[acp] + NAD+ <=> trans-Tetradec-2-enoyl-[acp] + NADH + H+ (R04966, EC 1.3.1.9). Catalysed by enoyl-[acyl-carrier protein] reductase / trans-2-enoyl-CoA reductase (NAD+): I6G90_08810, I6G90_15560.
25. Tetradecanoyl-[acp] + Malonyl-[acyl-carrier protein] => 3-Oxohexadecanoyl-[acp]. Tetradecanoyl-[acp] + Malonyl-[acyl-carrier protein] <=> 3-Oxohexadecanoyl-[acp] + CO2 + Acyl-carrier protein (R04968, EC 2.3.1.179, 2.3.1.41). Catalysed by 3-oxoacyl-[acyl-carrier-protein] synthase I: fabB, I6G90_20490; 3-oxoacyl-[acyl-carrier-protein] synthase II: fabF, I6G90_20475.
26. 3-Oxohexadecanoyl-[acp] <=> (3R)-3-Hydroxypalmitoyl-[acyl-carrier protein]. (3R)-3-Hydroxypalmitoyl-[acyl-carrier protein] + NADP+ <=> 3-Oxohexadecanoyl-[acp] + NADPH + H+ (R04543, EC 1.1.1.100). Catalysed by 3-oxoacyl-[acyl-carrier protein] reductase: fabG, I6G90_06310, I6G90_13870.
27. (3R)-3-Hydroxypalmitoyl-[acyl-carrier protein] <=> trans-Hexadec-2-enoyl-[acp]. (3R)-3-Hydroxypalmitoyl-[acyl-carrier protein] <=> trans-Hexadec-2-enoyl-[acp] + H2O (R04544, EC 4.2.1.59). Catalysed by 3-hydroxyacyl-[acyl-carrier protein] dehydratase / trans-2-decenoyl-[acyl-carrier protein] isomerase: fabA; 3-hydroxyacyl-[acyl-carrier-protein] dehydratase: fabZ.
28. trans-Hexadec-2-enoyl-[acp] <=> Hexadecanoyl-[acp]. Hexadecanoyl-[acp] + NAD+ <=> trans-Hexadec-2-enoyl-[acp] + NADH + H+ (R04969, EC 1.3.1.9). Catalysed by enoyl-[acyl-carrier protein] reductase / trans-2-enoyl-CoA reductase (NAD+): I6G90_08810, I6G90_15560.

## Fatty acid biosynthesis, initiation (module M00082, complete in this genome)
1. Acetyl-CoA <=> Malonyl-CoA. ATP + Acetyl-CoA + HCO3- <=> ADP + Orthophosphate + Malonyl-CoA (R00742, EC 6.4.1.2). Catalysed by acetyl-CoA carboxylase, biotin carboxylase subunit: accC (I6G90_20055); acetyl-CoA carboxylase carboxyl transferase subunit alpha: accA (I6G90_21060); acetyl-CoA carboxylase carboxyl transferase subunit beta: I6G90_07290; acetyl-CoA carboxylase biotin carboxyl carrier protein: I6G90_20060.
2. Malonyl-CoA => Malonyl-[acyl-carrier protein]. Malonyl-CoA + Acyl-carrier protein <=> CoA + Malonyl-[acyl-carrier protein] (R01626, EC 2.3.1.39). Catalysed by [acyl-carrier-protein] S-malonyltransferase: fabD (I6G90_05350).
3. From the substrate of step 1: Acetyl-CoA => Acetyl-[acyl-carrier protein]. Reaction R01624. No gene is listed for this step.
4. Acetyl-[acyl-carrier protein] + Malonyl-[acyl-carrier protein] => Acetoacetyl-[acp]. Reaction R04355 (fabB, I6G90_20490, fabF, I6G90_20475), as in step 1 of module M00083.
* Alternative to steps 3-4: Acetyl-CoA + Malonyl-[acyl-carrier protein] => Acetoacetyl-[acp]. Acetyl-CoA + Malonyl-[acyl-carrier protein] <=> Acetoacetyl-[acp] + CoA + CO2 (R10707, EC 2.3.1.180). Catalysed by 3-oxoacyl-[acyl-carrier-protein] synthase III: I6G90_05355, I6G90_11680.

## Further reactions
* Hexadecanoic acid => Palmitoyl-CoA. ATP + Hexadecanoic acid + CoA <=> AMP + Palmitoyl-CoA + Diphosphate (R01280, EC 6.2.1.3). Catalysed by long-chain-fatty-acid---CoA ligase: I6G90_03740, fadD (I6G90_04390), I6G90_19100.
* Acyl-[acyl-carrier protein] + Malonyl-[acyl-carrier protein] => 3-Oxoacyl-[acyl-carrier protein]. Acyl-[acyl-carrier protein] + Malonyl-[acyl-carrier protein] <=> 3-Oxoacyl-[acyl-carrier protein] + CO2 + Acyl-carrier protein (R02768, EC 2.3.1.179, 2.3.1.41). Catalysed by 3-oxoacyl-[acyl-carrier-protein] synthase I: fabB, I6G90_20490; 3-oxoacyl-[acyl-carrier-protein] synthase II: fabF, I6G90_20475.
* 3-Oxoacyl-[acyl-carrier protein] <=> (3R)-3-Hydroxyacyl-[acyl-carrier protein]. (3R)-3-Hydroxyacyl-[acyl-carrier protein] + NADP+ <=> 3-Oxoacyl-[acyl-carrier protein] + NADPH + H+ (R02767, EC 1.1.1.100). Catalysed by 3-oxoacyl-[acyl-carrier protein] reductase: fabG, I6G90_06310, I6G90_13870.
* (3R)-3-Hydroxyacyl-[acyl-carrier protein] <=> trans-2,3-Dehydroacyl-[acyl-carrier protein]. (3R)-3-Hydroxyacyl-[acyl-carrier protein] <=> trans-2,3-Dehydroacyl-[acyl-carrier protein] + H2O (R10208, EC 4.2.1.59). Catalysed by 3-hydroxyacyl-[acyl-carrier protein] dehydratase / trans-2-decenoyl-[acyl-carrier protein] isomerase: fabA; 3-hydroxyacyl-[acyl-carrier-protein] dehydratase: fabZ.
* trans-2,3-Dehydroacyl-[acyl-carrier protein] <=> Acyl-[acyl-carrier protein]. Acyl-[acyl-carrier protein] + NAD+ <=> trans-2,3-Dehydroacyl-[acyl-carrier protein] + NADH + H+ (R01403, EC 1.3.1.9). Catalysed by enoyl-[acyl-carrier protein] reductase / trans-2-enoyl-CoA reductase (NAD+): I6G90_08810, I6G90_15560.
* Hexadecanoyl-[acp] + Malonyl-[acyl-carrier protein] => 3-Oxostearoyl-[acp]. Hexadecanoyl-[acp] + Malonyl-[acyl-carrier protein] <=> 3-Oxostearoyl-[acp] + Acyl-carrier protein + CO2 (R07762, EC 2.3.1.179, 2.3.1.41). Catalysed by 3-oxoacyl-[acyl-carrier-protein] synthase I: fabB, I6G90_20490; 3-oxoacyl-[acyl-carrier-protein] synthase II: fabF, I6G90_20475.
* 3-Oxostearoyl-[acp] <=> (3R)-3-Hydroxyoctadecanoyl-[acyl-carrier protein]. 3-Oxostearoyl-[acp] + NADPH + H+ <=> (3R)-3-Hydroxyoctadecanoyl-[acyl-carrier protein] + NADP+ (R07763, EC 1.1.1.100). Catalysed by 3-oxoacyl-[acyl-carrier protein] reductase: fabG, I6G90_06310, I6G90_13870.
* (3R)-3-Hydroxyoctadecanoyl-[acyl-carrier protein] <=> (2E)-Octadecenoyl-[acp]. (3R)-3-Hydroxyoctadecanoyl-[acyl-carrier protein] <=> (2E)-Octadecenoyl-[acp] + H2O (R07764, EC 2.3.1.-, 4.2.1.-). Catalysed by 3-hydroxyacyl-[acyl-carrier-protein] dehydratase: fabZ.
* trans-Dec-2-enoyl-[acp] <=> cis-Dec-3-enoyl-[acp] (R07639, EC 5.3.3.14). Catalysed by 3-hydroxyacyl-[acyl-carrier protein] dehydratase / trans-2-decenoyl-[acyl-carrier protein] isomerase: fabA.
* Long-chain fatty acid => Long-chain acyl-CoA. ATP + Long-chain fatty acid + CoA <=> AMP + Diphosphate + Long-chain acyl-CoA (R00390, EC 6.2.1.3). Catalysed by long-chain-fatty-acid---CoA ligase: I6G90_03740, fadD, I6G90_19100.

## Other genes on the map
* acpP (I6G90_05340): acyl carrier protein [K02078]
* I6G90_20540: acyl carrier protein [K02078]
* I6G90_20545: acyl carrier protein [K02078]

## Compounds on the reference map, across all species
Acetyl-CoA; Malonyl-CoA; Palmitoyl-CoA; Acyl-[acyl-carrier protein]; Acyl-carrier protein; Hexadecanoic acid; Malonate; Long-chain fatty acid; 3-Oxoacyl-[acyl-carrier protein]; trans-2,3-Dehydroacyl-[acyl-carrier protein]; (9Z)-Octadecenoic acid; Oleoyl-[acyl-carrier protein]; Malonyl-[acyl-carrier protein]; (3R)-3-Hydroxyacyl-[acyl-carrier protein]; Octadecanoic acid; Decanoic acid; Dodecanoic acid; Long-chain acyl-CoA; Acetyl-[acyl-carrier protein]; Octadecanoyl-[acyl-carrier protein]; cis-Dec-3-enoyl-[acp]; But-2-enoyl-[acyl-carrier protein]; (3R)-3-Hydroxybutanoyl-[acyl-carrier protein]; (3R)-3-Hydroxydecanoyl-[acyl-carrier protein]; (3R)-3-Hydroxyoctanoyl-[acyl-carrier protein]; (3R)-3-Hydroxypalmitoyl-[acyl-carrier protein]; (3R)-3-Hydroxytetradecanoyl-[acyl-carrier protein]; Dodecanoyl-[acyl-carrier protein]; Acetoacetyl-[acp]; Butyryl-[acp]; 3-Oxohexanoyl-[acp]; (3R)-3-Hydroxyhexanoyl-[acyl-carrier protein]; trans-Hex-2-enoyl-[acp]; Hexanoyl-[acp]; 3-Oxooctanoyl-[acp]; trans-Oct-2-enoyl-[acp]; Octanoyl-[acp]; 3-Oxodecanoyl-[acp]; trans-Dec-2-enoyl-[acp]; Decanoyl-[acp]; 3-Oxododecanoyl-[acp]; (3R)-3-Hydroxydodecanoyl-[acyl-carrier protein]; trans-Dodec-2-enoyl-[acp]; 3-Oxotetradecanoyl-[acp]; trans-Tetradec-2-enoyl-[acp]; Tetradecanoyl-[acp]; 3-Oxohexadecanoyl-[acp]; trans-Hexadec-2-enoyl-[acp]; Hexadecanoyl-[acp]; Octanoic acid; Tetradecanoic acid; (9Z)-Hexadecenoic acid; 3-Oxostearoyl-[acp]; (3R)-3-Hydroxyoctadecanoyl-[acyl-carrier protein]; (2E)-Octadecenoyl-[acp]; Hexadecenoyl-[acyl-carrier protein]; Long-chain acyl-[acyl-carrier protein]; n-7 Unsaturated acyl-[acyl-carrier protein]

## Modules complete in this genome
* beta-Oxidation, acyl-CoA synthesis (M00086)
* Fatty acid biosynthesis, initiation (M00082)
* Fatty acid biosynthesis, elongation (M00083)

## Related pathways
* Citrate cycle (TCA cycle); Fatty acid degradation; beta-Alanine metabolism; Glycerolipid metabolism; Glycerophospholipid metabolism; Pyruvate metabolism; Lipoic acid metabolism
